# Arginine biosynthesis - Mesorhizobium sp. WSM1497
KEGG pathway mesw00220
Organism: Mesorhizobium sp. WSM1497 (Prokaryotes > Bacteria > Alphaproteobacteria > Mesorhizobium)
Genes are placed on KEGG's reference pathway by orthology. The organism may not use every step.
Class: Metabolism > Amino acid metabolism

Ornithine biosynthesis, glutamate => ornithine (module M00028, complete in this genome)
1) L-Glutamate => N-Acetyl-L-glutamate. Acetyl-CoA + L-Glutamate <=> CoA + N-Acetyl-L-glutamate (R00259, EC 2.3.1.1). Catalysed by glutamate N-acetyltransferase / amino-acid N-acetyltransferase: A9K65_008150; N-acetylglutamate synthase: A9K65_024470.
2) N-Acetyl-L-glutamate => N-Acetyl-L-glutamate 5-phosphate. ATP + N-Acetyl-L-glutamate <=> ADP + N-Acetyl-L-glutamate 5-phosphate (R02649, EC 2.7.2.8). Catalysed by acetylglutamate kinase: A9K65_003120.
3) N-Acetyl-L-glutamate 5-phosphate => N-Acetyl-L-glutamate 5-semialdehyde. N-Acetyl-L-glutamate 5-semialdehyde + Orthophosphate + NADP+ <=> N-Acetyl-L-glutamate 5-phosphate + NADPH + H+ (R03443, EC 1.2.1.38). Catalysed by N-acetyl-gamma-glutamyl-phosphate reductase: A9K65_024530.
4) N-Acetyl-L-glutamate 5-semialdehyde => N-Acetylornithine. N-Acetylornithine + 2-Oxoglutarate <=> N-Acetyl-L-glutamate 5-semialdehyde + L-Glutamate (R02283, EC 2.6.1.11). Catalysed by acetylornithine/N-succinyldiaminopimelate aminotransferase: A9K65_032120.
5) N-Acetylornithine => L-Ornithine. N-Acetylornithine + H2O <=> Acetate + L-Ornithine (R00669, EC 3.5.1.16). Catalysed by acetylornithine deacetylase: A9K65_014450, A9K65_020985, A9K65_028680. Alternatively: N-Acetylornithine + L-Glutamate <=> L-Ornithine + N-Acetyl-L-glutamate (R02282, EC 2.3.1.35). Catalysed by glutamate N-acetyltransferase / amino-acid N-acetyltransferase: A9K65_008150.

Arginine biosynthesis, ornithine => arginine (module M00844, complete in this genome)
1) Carbamoyl phosphate + L-Ornithine => L-Citrulline. Carbamoyl phosphate + L-Ornithine <=> Orthophosphate + L-Citrulline (R01398, EC 2.1.3.3). Catalysed by ornithine carbamoyltransferase: A9K65_032115.
2) L-Citrulline + L-Aspartate => N-(L-Arginino)succinate. ATP + L-Citrulline + L-Aspartate <=> AMP + Diphosphate + N-(L-Arginino)succinate (R01954, EC 6.3.4.5). Catalysed by argininosuccinate synthase: A9K65_004910.
3) N-(L-Arginino)succinate => L-Arginine + Fumarate. N-(L-Arginino)succinate <=> Fumarate + L-Arginine (R01086, EC 4.3.2.1). Catalysed by argininosuccinate lyase: A9K65_007980.

Ornithine-ammonia cycle (module M00978, partly present)
1) Ammonia => L-Glutamine. ATP + L-Glutamate + Ammonia <=> ADP + Orthophosphate + L-Glutamine (R00253, EC 6.3.1.2). Catalysed by glutamine synthetase: A9K65_001800, A9K65_005635, A9K65_009615, A9K65_012640, A9K65_013020, A9K65_019705, A9K65_019710, A9K65_028265, A9K65_028385.
2) L-Glutamine => Carbamoyl phosphate. 2 ATP + L-Glutamine + HCO3- + H2O <=> 2 ADP + Orthophosphate + L-Glutamate + Carbamoyl phosphate (R00575, EC 6.3.5.5). Catalysed by carbamoyl-phosphate synthase large subunit: A9K65_011940; carbamoyl-phosphate synthase small subunit: A9K65_012030.
3) Carbamoyl phosphate => L-Citrulline. Reaction R01398 (A9K65_032115), as in step 1 of module M00844.
4) L-Citrulline => N-(L-Arginino)succinate. Reaction R01954 (A9K65_004910), as in step 2 of module M00844.
5) N-(L-Arginino)succinate => L-Arginine. Reaction R01086 (A9K65_007980), as in step 3 of module M00844.
6) L-Arginine => CO2 + Ammonia. Reaction R13308. No gene is listed for this step.

Further reactions
* N-Acetyl-L-citrulline => L-Citrulline. N-Acetyl-L-citrulline + H2O <=> Acetate + L-Citrulline (R09107, EC 3.5.1.16). Catalysed by acetylornithine deacetylase: A9K65_014450, A9K65_020985, A9K65_028680.
* L-Arginine => L-Ornithine + Urea. L-Arginine + H2O <=> L-Ornithine + Urea (R00551, EC 3.5.3.1). Catalysed by arginase: A9K65_002390, A9K65_025840, A9K65_030500.
* L-Glutamate <=> Ammonia. L-Glutamate + NAD+ + H2O <=> 2-Oxoglutarate + Ammonia + NADH + H+ (R00243, EC 1.4.1.2). Catalysed by glutamate dehydrogenase: A9K65_005945.
* L-Glutamine => Ammonia. L-Glutamine + H2O <=> L-Glutamate + Ammonia (R00256, EC 3.5.1.2, 6.3.5.5). Catalysed by glutaminase: A9K65_019175; carbamoyl-phosphate synthase large subunit: A9K65_011940; carbamoyl-phosphate synthase small subunit: A9K65_012030; phosphoribosylformylglycinamidine synthase subunit PurQ / glutaminase: A9K65_024105.
* Urea => Ammonia + HCO3-. Urea + 2 H2O <=> HCO3- + 2 Ammonia (R13420, EC 3.5.1.5). Catalysed by urease subunit alpha: A9K65_002685; urease subunit beta: A9K65_002670; urease subunit gamma: A9K65_002655.
* 2-Oxoglutarate => L-Glutamate. L-Aspartate + 2-Oxoglutarate <=> Oxaloacetate + L-Glutamate (R00355, EC 2.6.1.1). Catalysed by aspartate aminotransferase: A9K65_011800, A9K65_014140; aspartate aminotransferase: A9K65_019960.

Modules complete in this genome
* Ornithine biosynthesis, glutamate => ornithine (M00028)
* Arginine biosynthesis, ornithine => arginine (M00844)
